A KEGG organism pathway
Organism: Pseudodesulfovibrio aespoeensis (Prokaryotes > Bacteria > Thermodesulfobacteriota > Pseudodesulfovibrio)
The steps and any description are KEGG's general ones. This genome's genes are matched to them by orthology.

Reaction sequence 1 (genes listed for only part of it):
1. 3-Phospho-D-glycerate => 3-Phosphonooxypyruvate. 3-Phospho-D-glycerate + NAD+ <=> 3-Phosphonooxypyruvate + NADH + H+ (R01513, EC 1.1.1.95). Catalysed by D-3-phosphoglycerate dehydrogenase / 2-oxoglutarate reductase: Daes_0102, Daes_2365.
2. 3-Phosphonooxypyruvate => O-Phospho-L-serine. Reaction R04173. No gene is listed for this step.
3. O-Phospho-L-serine => L-Serine. O-Phospho-L-serine + H2O <=> L-Serine + Orthophosphate (R00582, EC 3.1.3.3). Catalysed by phosphoserine phosphatase: Daes_0658.

Reaction sequence 2 (genes listed for only part of it):
1. Formaldehyde => Glycerone. Reaction R01440. No gene is listed for this step.
2. Glycerone => Glycerone phosphate. Reaction R01011. No gene is listed for this step.
3. Glycerone phosphate <=> D-Fructose 1,6-bisphosphate. D-Fructose 1,6-bisphosphate <=> Glycerone phosphate + D-Glyceraldehyde 3-phosphate (R01068, EC 4.1.2.13). Catalysed by fructose-bisphosphate aldolase, class II: Daes_2551, Daes_2960; fructose-bisphosphate aldolase, class I: Daes_0207; fructose-bisphosphate aldolase / 2-amino-3,7-dideoxy-D-threo-hept-6-ulosonate synthase: Daes_0956, Daes_2038.
4. D-Fructose 1,6-bisphosphate => D-Fructose 6-phosphate. D-Fructose 1,6-bisphosphate + H2O <=> D-Fructose 6-phosphate + Orthophosphate (R00762, EC 3.1.3.11). Catalysed by fructose-1,6-bisphosphatase II: Daes_2546, Daes_3139; fructose-1,6-bisphosphatase I: Daes_1826.

Further reactions:
  Glycine => L-Serine. 5,10-Methylenetetrahydrofolate + Glycine + H2O <=> Tetrahydrofolate + L-Serine (R00945, EC 2.1.2.1). Catalysed by glycine hydroxymethyltransferase: Daes_2793.
  D-Glycerate => 2-Phospho-D-glycerate. D-Glycerate + ATP <=> 2-Phospho-D-glycerate + ADP (R08572, EC 2.7.1.165). Catalysed by glycerate 2-kinase: Daes_2689.
  2-Phospho-D-glycerate <=> Phosphoenolpyruvate. 2-Phospho-D-glycerate <=> Phosphoenolpyruvate + H2O (R00658, EC 4.2.1.11). Catalysed by enolase 1/2/3: Daes_0502.
  CO2 => Formylmethanofuran. Formylmethanofuran + 2 Oxidized ferredoxin + H2O <=> Methanofuran + 2 Reduced ferredoxin + CO2 + 2 H+ (R03015, EC 1.2.7.12). Catalysed by formylmethanofuran dehydrogenase subunit E: Daes_0366, Daes_0887.
  Coenzyme M 7-mercaptoheptanoylthreonine-phosphate heterodisulfide => Coenzyme B + Coenzyme M. Coenzyme B + Coenzyme M + 2 Oxidized ferredoxin <=> Coenzyme M 7-mercaptoheptanoylthreonine-phosphate heterodisulfide + 2 Reduced ferredoxin + 2 H+ (R11931, EC 1.8.7.3). Catalysed by heterodisulfide reductase subunit A2: Daes_0779, Daes_0782; heterodisulfide reductase subunit B2: Daes_0784; heterodisulfide reductase subunit C2: Daes_0783.
  Coenzyme M 7-mercaptoheptanoylthreonine-phosphate heterodisulfide => Coenzyme B + Coenzyme M. Coenzyme B + Coenzyme M + 2 Coenzyme F420 + 2 Reduced ferredoxin + 2 H+ <=> Coenzyme M 7-mercaptoheptanoylthreonine-phosphate heterodisulfide + 2 Reduced coenzyme F420 + 2 Oxidized ferredoxin (R11928, EC 1.8.98.4). Catalysed by heterodisulfide reductase subunit A2: Daes_0779, Daes_0782; heterodisulfide reductase subunit B2: Daes_0784; heterodisulfide reductase subunit C2: Daes_0783.
  Coenzyme M 7-mercaptoheptanoylthreonine-phosphate heterodisulfide => Coenzyme B + Coenzyme M. Coenzyme B + Coenzyme M + 2 Reduced ferredoxin + 2 H+ <=> Coenzyme M 7-mercaptoheptanoylthreonine-phosphate heterodisulfide + 2 Oxidized ferredoxin + 2 Hydrogen (R11943, EC 1.8.98.5). Catalysed by heterodisulfide reductase subunit A2: Daes_0779, Daes_0782; heterodisulfide reductase subunit B2: Daes_0784; heterodisulfide reductase subunit C2: Daes_0783; F420-non-reducing hydrogenase iron-sulfur subunit: Daes_0780.
  Coenzyme M 7-mercaptoheptanoylthreonine-phosphate heterodisulfide => Coenzyme B + Coenzyme M. Coenzyme B + Coenzyme M + 2 Reduced ferredoxin + 2 CO2 + 2 H+ <=> Coenzyme M 7-mercaptoheptanoylthreonine-phosphate heterodisulfide + 2 Oxidized ferredoxin + 2 Formate (R11944, EC 1.8.98.6). Catalysed by formate dehydrogenase (coenzyme F420) beta subunit: Daes_0781; heterodisulfide reductase subunit A2: Daes_0779, Daes_0782; heterodisulfide reductase subunit B2: Daes_0784; heterodisulfide reductase subunit C2: Daes_0783; F420-non-reducing hydrogenase iron-sulfur subunit: Daes_0780.
  Acetate <=> Acetyl phosphate. ATP + Acetate <=> ADP + Acetyl phosphate (R00315, EC 2.7.2.1). Catalysed by acetate kinase: Daes_1073.
  Acetyl phosphate <=> Acetyl-CoA. Acetyl-CoA + Orthophosphate <=> CoA + Acetyl phosphate (R00230, EC 2.3.1.8). Catalysed by phosphate acetyltransferase: Daes_1072.
  Acetate <=> Acetyl-CoA. ATP + Acetate + CoA <=> AMP + Diphosphate + Acetyl-CoA (R00235, EC 6.2.1.1). Catalysed by acetyl-CoA synthetase: Daes_0202, Daes_0542, Daes_0665.
  (2R)-O-Phospho-3-sulfolactate => (2R)-3-Sulfolactate. (2R)-O-Phospho-3-sulfolactate + H2O <=> (2R)-3-Sulfolactate + Orthophosphate (R05789, EC 3.1.3.71). Catalysed by 2-phosphosulfolactate phosphatase: Daes_1285.
  D-Fructose 6-phosphate => D-Fructose 1,6-bisphosphate. ATP + D-Fructose 6-phosphate <=> ADP + D-Fructose 1,6-bisphosphate (R00756, EC 2.7.1.11). Catalysed by 6-phosphofructokinase 1: Daes_0005, Daes_0383.
  CO2 <=> CO. CO + H2O + 2 Oxidized ferredoxin <=> CO2 + 2 Reduced ferredoxin + 2 H+ (R07157, EC 1.2.7.4). Catalysed by anaerobic carbon-monoxide dehydrogenase iron sulfur subunit: Daes_1525; anaerobic carbon-monoxide dehydrogenase catalytic subunit: Daes_0529.
  L-Serine => 5,10-Methylenetetrahydromethanopterin. L-Serine + 5,6,7,8-Tetrahydromethanopterin <=> 5,10-Methylenetetrahydromethanopterin + Glycine + H2O (R09099, EC 2.1.2.1). Catalysed by glycine hydroxymethyltransferase: Daes_2793.
  2-Phospho-D-glycerate <=> 3-Phospho-D-glycerate (R01518, EC 5.4.2.11, 5.4.2.12). Catalysed by 2,3-bisphosphoglycerate-dependent phosphoglycerate mutase: Daes_1921; 2,3-bisphosphoglycerate-independent phosphoglycerate mutase: Daes_1795; 2,3-bisphosphoglycerate-independent phosphoglycerate mutase: Daes_1438, Daes_2336.
  CO2 => Formate. Formate + NADP+ <=> CO2 + NADPH + H+ (R00134, EC 1.17.1.10). Catalysed by formate dehydrogenase (NADP+) beta subunit: Daes_1334.
  Formate => CO2. Formate + NAD+ <=> H+ + CO2 + NADH (R00519, EC 1.17.1.9). Catalysed by formate dehydrogenase major subunit: Daes_0161, Daes_2804; formate dehydrogenase iron-sulfur subunit: Daes_0160, Daes_0789, Daes_0864, Daes_1043, Daes_2805; formate dehydrogenase subunit gamma: Daes_3181.
  Formate => CO2. Formate + Coenzyme F420 <=> CO2 + Reduced coenzyme F420 (R10797, EC 1.17.98.3). Catalysed by formate dehydrogenase (coenzyme F420) beta subunit: Daes_0781.
  Formylmethanofuran => Formate. Formylmethanofuran + H2O <=> Formate + Methanofuran (R08060, EC 1.2.7.12). Catalysed by formylmethanofuran dehydrogenase subunit E: Daes_0366, Daes_0887.
  Pyruvate => Phosphoenolpyruvate. ATP + Pyruvate + H2O <=> AMP + Phosphoenolpyruvate + Orthophosphate (R00199, EC 2.7.9.2). Catalysed by pyruvate, water dikinase: Daes_0119, Daes_0128, Daes_1012, Daes_1192, Daes_1679.

Name of this pathway: Methane metabolism - Pseudodesulfovibrio aespoeensis
KEGG pathway das00680
Class: Metabolism > Energy metabolism
